A KEGG organism pathway
Organism: Paraglaciecola sp. T6c (Prokaryotes > Bacteria > other Gammaproteobacteria > Paraglaciecola)
Derived from the reference map by orthology, which does not show that the pathway is active here.

Reaction sequence 1
1. 3-Phospho-D-glycerate => 3-Phosphonooxypyruvate. 3-Phospho-D-glycerate + NAD+ <=> 3-Phosphonooxypyruvate + NADH + H+ (R01513, EC 1.1.1.95). Catalysed by D-3-phosphoglycerate dehydrogenase / 2-oxoglutarate reductase: Patl_1156.
2. 3-Phosphonooxypyruvate => O-Phospho-L-serine. O-Phospho-L-serine + 2-Oxoglutarate <=> 3-Phosphonooxypyruvate + L-Glutamate (R04173, EC 2.6.1.52). Catalysed by phosphoserine aminotransferase: Patl_2469.
3. O-Phospho-L-serine => L-Serine. O-Phospho-L-serine + H2O <=> L-Serine + Orthophosphate (R00582, EC 3.1.3.3). Catalysed by phosphoserine phosphatase: Patl_1278.

Reaction sequence 2 (genes listed for only part of it)
1. Glycine => L-Serine. 5,10-Methylenetetrahydrofolate + Glycine + H2O <=> Tetrahydrofolate + L-Serine (R00945, EC 2.1.2.1). Catalysed by glycine hydroxymethyltransferase: Patl_1299.
2. L-Serine => Hydroxypyruvate. L-Serine + Glyoxylate <=> Hydroxypyruvate + Glycine (R00588, EC 2.6.1.45). Catalysed by alanine-glyoxylate transaminase / serine-glyoxylate transaminase / serine-pyruvate transaminase: Patl_2043.
3. Hydroxypyruvate => D-Glycerate. Reaction R01388. No gene is listed for this step.
4. D-Glycerate => 2-Phospho-D-glycerate. D-Glycerate + ATP <=> 2-Phospho-D-glycerate + ADP (R08572, EC 2.7.1.165). Catalysed by glycerate 2-kinase: Patl_0336.
5. 2-Phospho-D-glycerate <=> Phosphoenolpyruvate. 2-Phospho-D-glycerate <=> Phosphoenolpyruvate + H2O (R00658, EC 4.2.1.11). Catalysed by enolase 1/2/3: Patl_3266.
6. Phosphoenolpyruvate => Oxaloacetate. Orthophosphate + Oxaloacetate <=> H2O + Phosphoenolpyruvate + CO2 (R00345, EC 4.1.1.31). Catalysed by phosphoenolpyruvate carboxylase: Patl_0606.
7. Oxaloacetate => (S)-Malate. (S)-Malate + NAD+ <=> Oxaloacetate + NADH + H+ (R00342, EC 1.1.1.37). Catalysed by malate dehydrogenase: Patl_0539.
8. (S)-Malate => L-Malyl-CoA. Reaction R01256. No gene is listed for this step.
9. L-Malyl-CoA => Glyoxylate. Reaction R00473. No gene is listed for this step.
10. Glyoxylate => Glycine. Reaction R00588 (Patl_2043), as in step 2 of reaction sequence 2.

Further reactions
* Acetate <=> Acetyl phosphate. ATP + Acetate <=> ADP + Acetyl phosphate (R00315, EC 2.7.2.1). Catalysed by acetate kinase: Patl_2590.
* Acetyl phosphate <=> Acetyl-CoA. Acetyl-CoA + Orthophosphate <=> CoA + Acetyl phosphate (R00230, EC 2.3.1.8). Catalysed by phosphate acetyltransferase: Patl_2591.
* Acetate <=> Acetyl-CoA. ATP + Acetate + CoA <=> AMP + Diphosphate + Acetyl-CoA (R00235, EC 6.2.1.1). Catalysed by acetyl-CoA synthetase: Patl_0521.
* (2R)-3-Sulfolactate => 3-Sulfopyruvate. (2R)-3-Sulfolactate + NAD+ <=> 3-Sulfopyruvate + NADH + H+ (R07136, EC 1.1.1.37). Catalysed by malate dehydrogenase: Patl_0539.
* Glycerone phosphate <=> D-Fructose 1,6-bisphosphate. D-Fructose 1,6-bisphosphate <=> Glycerone phosphate + D-Glyceraldehyde 3-phosphate (R01068, EC 4.1.2.13). Catalysed by fructose-bisphosphate aldolase, class I: Patl_3327.
* D-Fructose 1,6-bisphosphate => D-Fructose 6-phosphate. D-Fructose 1,6-bisphosphate + H2O <=> D-Fructose 6-phosphate + Orthophosphate (R00762, EC 3.1.3.11). Catalysed by fructose-1,6-bisphosphatase I: Patl_0242.
* D-Fructose 6-phosphate => D-Fructose 1,6-bisphosphate. ATP + D-Fructose 6-phosphate <=> ADP + D-Fructose 1,6-bisphosphate (R00756, EC 2.7.1.11). Catalysed by 6-phosphofructokinase 1: Patl_2592; ATP-dependent phosphofructokinase / diphosphate-dependent phosphofructokinase: Patl_2087.
* L-Serine => 5,10-Methylenetetrahydromethanopterin. L-Serine + 5,6,7,8-Tetrahydromethanopterin <=> 5,10-Methylenetetrahydromethanopterin + Glycine + H2O (R09099, EC 2.1.2.1). Catalysed by glycine hydroxymethyltransferase: Patl_1299.
* 2-Phospho-D-glycerate <=> 3-Phospho-D-glycerate (R01518, EC 5.4.2.11, 5.4.2.12). Catalysed by 2,3-bisphosphoglycerate-dependent phosphoglycerate mutase: Patl_2593; 2,3-bisphosphoglycerate-independent phosphoglycerate mutase: Patl_3611.
* Pyruvate => Phosphoenolpyruvate. ATP + Pyruvate + H2O <=> AMP + Phosphoenolpyruvate + Orthophosphate (R00199, EC 2.7.9.2). Catalysed by pyruvate, water dikinase: Patl_1744, Patl_2594.
* Methylamine => Formaldehyde. Methylamine + H2O + 2 Amicyanin <=> Formaldehyde + Ammonia + 2 Reduced amicyanin + 2 H+ (R00606, EC 1.4.9.1). Catalysed by methylamine dehydrogenase light chain: Patl_0157; methylamine dehydrogenase heavy chain: Patl_0160.
* Formaldehyde => Formate. Formaldehyde + NAD+ + H2O <=> Formate + NADH + H+ (R00604, EC 1.2.1.46). Catalysed by glutathione-independent formaldehyde dehydrogenase: Patl_0850.
* S-(Hydroxymethyl)glutathione => S-Formylglutathione. S-(Hydroxymethyl)glutathione + NAD+ <=> S-Formylglutathione + NADH + H+ (R06983, EC 1.1.1.284). Catalysed by S-(hydroxymethyl)glutathione dehydrogenase / alcohol dehydrogenase: Patl_1438, Patl_1829.
* S-Formylglutathione => Formate. S-Formylglutathione + H2O <=> Formate + Glutathione (R00527, EC 3.1.2.12). Catalysed by S-formylglutathione hydrolase: Patl_1439, Patl_1828.

The pathway described above: Methane metabolism - Paraglaciecola sp. T6c
KEGG pathway pat00680
Class: Metabolism > Energy metabolism

Modules complete in this genome
* Serine biosynthesis, glycerate-3P => serine (M00020)
